Purine nucleotide biosynthesis in Rouxiella aceris

Class: Purine metabolism. Proteins placed by automatic annotation (unreviewed entries).

Other members. Genes: purR (GW590_18230, A0A848MP35)
